Gut microbiome atlas model msp_1560: Vitamin B6 metabolism
Organism: unclassified Muribaculaceae (metagenomic species pangenome msp_1560)
5 reactions.
The model file names no subsystems; reactions are grouped by the subsystem or pathway that their identifiers have in BiGG, VMH, KEGG or MetaCyc, so a group may be only a fragment of its pathway.

1. ATP:pyridoxal 5'-phosphotransferase, EC 2.7.1.35
   ATP + Pyridoxal → ADP + Pyridoxal phosphate  (cytosol)

2. 4-phospho-D-erythronate:NAD+ 2-oxidoreductase, EC 1.1.1.290
   NAD + 4-Phosphoerythronate ⇌ NADH + H+ + 2-Oxo-3-hydroxy-4-phosphobutanoate  (cytosol)

3. O-Phospho-4-hydroxy-L-threonine:2-oxoglutarate aminotransferase, EC 2.6.1.52
   2-Oxoglutarate + 4-(Phosphonooxy)-threonine ⇌ L-Glutamate + 2-Oxo-3-hydroxy-4-phosphobutanoate  (cytosol)

4. NAD-dependent threonine 4-phosphate dehydrogenase, EC 1.1.1.262
   NAD + 4-(Phosphonooxy)-threonine ⇌ NADH + H+ + 2-Amino-3-oxo-4-phosphonooxybutyrate  (cytosol)

5. rxn05116
   H+ + 2-Amino-3-oxo-4-phosphonooxybutyrate → CO2 + 3-Amino-2-oxopropyl phosphate  (cytosol)